Organism: Durio zibethinus
Source: MapMan bin assignment (PLAZA 5.0)

Kinase component (1):
Duzib052G0295

Kinase co-activator component (1):
Duzib205G1045

MapMan bin: DNA damage response > DNA damage sensing and signalling > DNA damage checkpoint activation > ATR-ATRIP DNA damage sensor complex
Identifier: 14.1.3.1
Parent bin: DNA damage response > DNA damage sensing and signalling > DNA damage checkpoint activation
Child terms with annotated genes: DNA damage response > DNA damage sensing and signalling > DNA damage checkpoint activation > ATR-ATRIP DNA damage sensor complex > kinase component ATR (1); DNA damage response > DNA damage sensing and signalling > DNA damage checkpoint activation > ATR-ATRIP DNA damage sensor complex > kinase co-activator component ATRIP (1)
